Arginine and proline metabolism in Kroppenstedtia eburnea DSM 45196
Subsystem of EMBL GEMs Kroppenstedtia eburnea DSM 45196, a genome-scale metabolic model of Kroppenstedtia eburnea DSM 45196. It holds 27 reactions and 32 genes.
The model file names no subsystems; reactions are grouped by the subsystem or pathway that their identifiers have in BiGG, VMH, KEGG or MetaCyc, so a group may be only a fragment of its pathway.

1. Acetylornithine deacetylase, EC 3.5.1.16
   N2-Acetyl-L-ornithine + H2O -> Acetate + Ornithine  (cytosol)

2. Ornithine carbamoyltransferase, EC 2.1.3.3
   Carbamoyl phosphate + Ornithine <-> L-Citrulline + H+ + Phosphate  (cytosol)
   Genes: WP_009710366.1

3. Argininosuccinate synthase, EC 6.3.4.5
   L-Aspartate + ATP + L-Citrulline -> AMP + N(omega)-(L-Arginino)succinate + H+ + Diphosphate  (cytosol)
   Genes: WP_076524704.1

4. Argininosuccinate lyase, EC 4.3.2.1
   N(omega)-(L-Arginino)succinate <-> L-Arginine + Fumarate  (cytosol)
   Genes: WP_009710216.1 or WP_076523824.1 or WP_076524704.1

5. Arginine decarboxylase, EC 4.1.1.19
   L-Arginine + H+ -> Agmatine + CO2  (cytosol)
   Genes: WP_009709148.1

6. Agmatinase, EC 3.5.3.11
   Agmatine + H2O -> Putrescine + Urea  (cytosol)
   Genes: WP_009710528.1

7. Putrescine Transaminase, EC 2.6.1.82
   2-Oxoglutarate + Putrescine -> 4-Aminobutanal + L-Glutamate  (cytosol)

8. Aminobutyraldehyde dehydrogenase, EC 1.2.1.3
   4-Aminobutanal + H2O + NAD+ -> 4-Aminobutanoate + 2 H+ + NADH  (cytosol)
   Genes: WP_076524362.1 or WP_076524974.1 or WP_084190242.1

9. 4-aminobutyrate transaminase, EC 2.6.1.19
   4-Aminobutanoate + 2-Oxoglutarate -> L-Glutamate + Succinic semialdehyde  (cytosol)
   Genes: WP_076525850.1

10. N-acetylglutamate synthase, EC 2.3.1.1
   Acetyl-CoA + L-Glutamate -> N-Acetyl-L-glutamate + CoA + H+  (cytosol)
   Genes: WP_076523936.1 or WP_076524097.1

11. Acetylglutamate kinase, EC 2.7.2.8
   N-Acetyl-L-glutamate + ATP -> N-Acetyl-L-glutamyl 5-phosphate + ADP  (cytosol)
   Genes: WP_076523811.1

12. N-acetyl-g-glutamyl-phosphate reductase, EC 1.2.1.38
   N-Acetyl-L-glutamate 5-semialdehyde + NADP+ + Phosphate <-> N-Acetyl-L-glutamyl 5-phosphate + H+ + NADPH  (cytosol)
   Genes: WP_076523809.1

13. Acetylornithine transaminase, EC 2.6.1.11
   N2-Acetyl-L-ornithine + 2-Oxoglutarate <-> N-Acetyl-L-glutamate 5-semialdehyde + L-Glutamate  (cytosol)
   Genes: WP_076523813.1 or WP_076525850.1

14. Glutamate 5-kinase, EC 2.7.2.11
   ATP + L-Glutamate -> ADP + L-Glutamate 5-phosphate  (cytosol)
   Genes: WP_076523131.1

15. Glutamate-5-semialdehyde dehydrogenase, EC 1.2.1.41
   L-Glutamate 5-phosphate + H+ + NADPH -> L-Glutamate 5-semialdehyde + NADP+ + Phosphate  (cytosol)
   Genes: WP_076523458.1

16. L-glutamate 5-semialdehyde dehydratase (spontaneous)
   L-Glutamate 5-semialdehyde -> 1-Pyrroline-5-carboxylate + H+ + H2O  (cytosol)
   Genes: none (spontaneous)

17. 1-pyrroline-5-carboxylate dehydrogenase, EC 1.5.1.12
   1-Pyrroline-5-carboxylate + 2 H2O + NAD+ -> L-Glutamate + H+ + NADH  (cytosol)
   Genes: WP_076524841.1

18. Pyrroline-5-carboxylate reductase, EC 1.5.1.2
   1-Pyrroline-5-carboxylate + 2 H+ + NADPH -> NADP+ + L-Proline  (cytosol)
   Genes: WP_076524233.1 or WP_076526204.1

19. Pyrroline-5-carboxylate reductase(nadh), EC 1.5.99.8
   1-Pyrroline-5-carboxylate + 2 H+ + NADH -> NAD+ + L-Proline  (cytosol)
   Genes: WP_076524233.1

20. Succinate-semialdehyde dehydrogenase (NAD), EC 1.2.1.24
   H2O + NAD+ + Succinic semialdehyde -> 2 H+ + NADH + Succinate  (cytosol)
   Genes: WP_076523177.1 or WP_076524634.1

21. Succinate-semialdehyde dehydrogenase (NADP), EC 1.2.1.79
   H2O + NADP+ + Succinic semialdehyde -> 2 H+ + NADPH + Succinate  (cytosol)
   Genes: WP_076524634.1

22. Spermidine synthase, EC 2.5.1.16
   S-Adenosylmethioninamine + Putrescine -> 5-Methylthioadenosine + H+ + Spermidine  (cytosol)
   Genes: WP_040388230.1 or WP_084190081.1 or WP_084190136.1

23. Methylthioadenosine nucleosidase, EC 3.2.2.9
   5-Methylthioadenosine + H2O -> 5-Methylthio-D-ribose + Adenine  (cytosol)
   Genes: WP_084189798.1

24. Ornithine transaminase, EC 2.6.1.13
   2-Oxoglutarate + Ornithine -> L-Glutamate + L-Glutamate 5-semialdehyde  (cytosol)
   Genes: WP_076525850.1

25. Adenosylmethionine decarboxylase, EC 4.1.1.50
   S-Adenosyl-L-methionine + H+ -> S-Adenosylmethioninamine + CO2  (cytosol)
   Genes: WP_040387452.1

26. Aminopeptidase (pro-gly)
   H2O + L-Prolinylglycine -> Glycine + L-Proline  (cytosol)
   Genes: WP_084189816.1

27. Carbamoyl-phosphate synthase (glutamine-hydrolysing), EC 6.3.5.5
   2 ATP + L-Glutamine + H2O + Bicarbonate -> 2 ADP + Carbamoyl phosphate + L-Glutamate + 2 H+ + Phosphate  (cytosol)
   Genes: (WP_076523320.1 and WP_076523322.1) or (WP_076523320.1 and WP_076523815.1) or (WP_076523815.1 and WP_076523817.1)